Arginine biosynthesis II (acetyl cycle)

Organism: Oryza meyeriana var. granulata
Source: Plant Reactome R-OGR-1119622; GO: obsolete L-arginine biosynthetic process via ornithine (GO:0042450)

Inferred computationally, by protein orthology, from the curated rice pathway; names of forms and residue numbers follow that pathway's proteins.

Part of: Amino acid biosynthesis

Steps in order:

1. Conversion of NAcGlu to N-acetylglutamyl phosphate
Inputs: NAcGlu + ATP
Outputs: N-acetylglutamyl-phosphate + ADP
Location: plastid stroma
Catalyst: Homologues of acetylglutamate kinase, acetylglutamate kinase activity (EC 2.7.2.8)
Where:
  NAcGlu = N-acetyl-L-glutamic acid
  N-acetylglutamyl-phosphate = N-acetyl-L-gamma-glutamyl phosphate
  Homologues of acetylglutamate kinase = any of GrLcomp106257_c0_seq1, GrLcomp87672_c0_seq1, GrLcomp87672_c0_seq2
Followed by: step 2

2. Conversion of N-acetylglutamyl phosphate to N-acetyl-L-glutamate-5-semialdehyde
Inputs: N-acetylglutamyl-phosphate + NADPH
Outputs: N-acetyl-L-glutamate 5-semialdehyde + NADP+ + Pi
Location: plastid stroma
Catalyst: Homologues of N-acetyl-gamma-glutamyl-phosphate reductase, N-acetyl-gamma-glutamyl-phosphate reductase (NADP+) activity (EC 1.2.1.38)
Where:
  N-acetyl-L-glutamate 5-semialdehyde = 2-acetamido-5-oxopentanoic acid
  Homologues of N-acetyl-gamma-glutamyl-phosphate reductase = any of GrLcomp58102_c0_seq1, GrLcomp33540_c0_seq1
Followed by: step 3

3. Conversion of L-Glu to N-acetyl-L-ornithine
Inputs: L-Glu + N-acetyl-L-glutamate 5-semialdehyde
Outputs: N-acetyl-L-ornithine + 2OG
Location: plastid stroma
Catalyst: Homologues of acetylornithine transaminase, aspartate-semialdehyde dehydrogenase (NADP+) activity (EC 1.2.1.11)
Where:
  L-Glu = L-glutamate(1-)
  N-acetyl-L-ornithine = N(2)-acetyl-L-ornithine
  2OG = 2-oxoglutarate(2-)
  Homologues of acetylornithine transaminase = any of GrLcomp93921_c1_seq1, GrLcomp93936_c0_seq1
Followed by: step 4
Leads on, in another pathway, to: Synthesis of L-Ornithine catalyzed by deacetylase (in Arginine biosynthesis)

4. Synthesis of L-Ornithine catalyzed by acetyltransferase
Inputs: N-acetyl-L-ornithine + L-Glu
Outputs: L-Orn + NAcGlu
Location: plastid stroma
Catalyst: Homologues of Glutamate-N-acetyltransferase, L-glutamate N-acetyltransferase activity, acting on acetyl-L-ornithine as donor (EC 2.3.1.35)
Where:
  L-Orn = L-ornithinium(1+)
  Homologues of Glutamate-N-acetyltransferase = any of GrLcomp98518_c1_seq1, GrLcomp96140_c0_seq1
Followed by: step 5
Leads on, in another pathway, to: ornithine carbamoyltransferase (in Proline biosynthesis V (from arginine)); Conversion of L-Ornithine to L-citrulline (in Arginine biosynthesis); ornithine carbamoyltransferase (L-ornithine to L-citrulline) (in Citrulline biosynthesis)

5. Ornithine carbamoyltransferase
Inputs: L-Orn + CAP
Outputs: L-Cit + Pi
Location: plastid stroma
Where:
  CAP = carbamoyl phosphate
  L-Cit = L-citrulline zwitterion

6. Conversion of L-citrulline to L-argininosuccinate
Inputs: L-Asp + L-Cit + ATP
Outputs: N-(L-Arginino)succinate + PPi + adenosine 5'-monophosphate
Location: plastid stroma
Catalyst: Homologues of argininosuccinate synthase, argininosuccinate synthase activity (EC 6.3.4.5)
Where:
  L-Asp = L-aspartate(1-)
  N-(L-Arginino)succinate = (N(omega)-L-arginino)succinate(1-)
  Homologues of argininosuccinate synthase = any of GrLcomp58110_c0_seq1, GrLcomp58484_c0_seq1
Follows, from another pathway: Conversion of L-Ornithine to L-citrulline (in Arginine biosynthesis)
Followed by: step 7

7. Synthesis of Arginine from L-argininosuccinate
Inputs: N-(L-Arginino)succinate
Outputs: L-Arg + FUMA
Location: plastid stroma
Catalyst: Homologues of argininosuccinate lyase, argininosuccinate lyase activity (EC 4.3.2.1)
Where:
  L-Arg = L-argininium(1+)
  FUMA = fumarate(1-)
  Homologues of argininosuccinate lyase = any of GrLcomp82524_c0_seq2, GrLcomp95952_c0_seq1, GrLcomp82524_c0_seq1
Leads on, in another pathway, to: arginase (in Citrulline biosynthesis); Conversion of arginine to ornithine (in Arginine degradation)

Participating genes (14): GrLcomp106257_c0_seq1, GrLcomp33540_c0_seq1, GrLcomp58102_c0_seq1, GrLcomp58110_c0_seq1, GrLcomp58484_c0_seq1, GrLcomp82524_c0_seq1, GrLcomp82524_c0_seq2, GrLcomp87672_c0_seq1, GrLcomp87672_c0_seq2, GrLcomp93921_c1_seq1, GrLcomp93936_c0_seq1, GrLcomp95952_c0_seq1, GrLcomp96140_c0_seq1, GrLcomp98518_c1_seq1